L-methionine biosynthesis via de novo pathway in Streptomyces phyllanthi

Class: Amino-acid biosynthesis. Proteins placed by automatic annotation (unreviewed entries).

Sub-pathway: L-homoserine from L-aspartate
Step 1 of 3: aspartate kinase (EC 2.7.2.4). Genes: FNH04_17355 (A0A5N8W2A2)
  L-aspartate + ATP = 4-phospho-L-aspartate + ADP [RHEA:23776]
Step 2 of 3: aspartate-semialdehyde dehydrogenase (EC 1.2.1.11). Genes: asd (FNH04_17360, A0A5N8W5J5), asd (FNH04_43530, A0A5N8WJT2)
  L-aspartate 4-semialdehyde + phosphate + NADP(+) = 4-phospho-L-aspartate + NADPH + H(+) [RHEA:24284]
Step 3 of 3: homoserine dehydrogenase (EC 1.1.1.3). Genes: FNH04_06370 (A0A5N8VXL1)
  L-homoserine + NAD(+) = L-aspartate 4-semialdehyde + NADH + H(+) [RHEA:15757]
  L-homoserine + NADP(+) = L-aspartate 4-semialdehyde + NADPH + H(+) [RHEA:15761]

Sub-pathway: L-methionine from L-homocysteine (MetH route)
Step 1 of 1: methionine synthase (EC 2.1.1.13). Genes: metH (FNH04_19180, A0A5N8W4Y1)
  (6S)-5-methyl-5,6,7,8-tetrahydrofolate + L-homocysteine = (6S)-5,6,7,8-tetrahydrofolate + L-methionine [RHEA:11172]
